Entner-Doudoroff pathway in Cutibacterium acnes KPA171202

Genome GCF_000008345.1 (Actinomycetota); 1 of 1 orthologous groups present.

- Eda, 2-keto-3-deoxy-6-phosphogluconate aldolase (COG0800; EC 4.1.2.14): PPA_RS01895 (WP_002531183.1, 215 aa), PPA_RS10735 (WP_002530770.1, 221 aa)
  2-dehydro-3-deoxy-6-phospho-D-gluconate = D-glyceraldehyde 3-phosphate + pyruvate
